Organism: Streptantibioticus cattleyicolor NRRL 8057 = DSM 46488. Proteins placed by automatic annotation (unreviewed entries).

Sub-pathway: L-kynurenine from L-tryptophan
Step 1 of 2: tryptophan 2,3-dioxygenase (EC 1.13.11.11). Genes: kynA (SCATT_33180, F8JVJ0)
  L-tryptophan + O2 = N-formyl-L-kynurenine [RHEA:24536]

Pathway: L-tryptophan degradation via kynurenine pathway (amino-acid degradation) in Streptantibioticus cattleyicolor NRRL 8057 = DSM 46488.
